Organism: Trochodendron aralioides
Source: MapMan bin assignment (PLAZA 5.0)

Genes assigned to this bin (4):
TAR362G0915, TAR365G0914, TAR633G2016, TAR636G2314

MapMan bin: Protein biosynthesis > ribosome biogenesis > large ribosomal subunit (LSU) > LSU proteome > component RPL13a
Identifier: 17.1.2.1.14
Parent bin: Protein biosynthesis > ribosome biogenesis > large ribosomal subunit (LSU) > LSU proteome
